MapMan bin: Cell cycle organisation > organellar DNA replication > genome stability maintenance
Species: Lupinus albus
Database: MapMan bin assignment (PLAZA 5.0)
Identifier: 13.5.8
Parent bin: Cell cycle organisation > organellar DNA replication
Child terms with annotated genes: Cell cycle organisation > organellar DNA replication > genome stability maintenance > recombinase (RecA) (6); Cell cycle organisation > organellar DNA replication > genome stability maintenance > DNA translocase (RecG) (1); Cell cycle organisation > organellar DNA replication > genome stability maintenance > RecA-activity modulator (RecX) (1); Cell cycle organisation > organellar DNA replication > genome stability maintenance > RecA-activity effector (RadA) (2); Cell cycle organisation > organellar DNA replication > genome stability maintenance > regulatory factor (MSH1) (1)

Cell cycle organisation > organellar DNA replication > genome stability maintenance > recombinase (RecA) (6):
- Lalb_Chr01g0007041
- Lalb_Chr01g0017231
- Lalb_Chr03g0031571
- Lalb_Chr07g0180891
- Lalb_Chr08g0232301
- Lalb_Chr13g0299651

Cell cycle organisation > organellar DNA replication > genome stability maintenance > DNA translocase (RecG) (1):
Lalb_Chr10g0096161

Cell cycle organisation > organellar DNA replication > genome stability maintenance > RecA-activity modulator (RecX) (1):
Lalb_Chr04g0247731

Cell cycle organisation > organellar DNA replication > genome stability maintenance > RecA-activity effector (RadA) (2):
- Lalb_Chr04g0263001
- Lalb_Chr24g0396201

Cell cycle organisation > organellar DNA replication > genome stability maintenance > regulatory factor (MSH1) (1):
Lalb_Chr02g0150721
